Organism: Callithrix jacchus

Receptors in cell-cell communication lists:
PTPRS: listed by ConnectomeDB2025; inferred from the human pair; PMID 29934346

Ligand: SLITRK6